Organism: Zostera marina
Source: MapMan bin assignment (PLAZA 5.0)

Acetic acid biosynthesis (4):
Zosma02g21700, Zosma02g21710, Zosma03g04330, Zosma03g36670

Lactic acid (4):
Zosma06g03570, Zosma06g03590, Zosma06g03600, Zosma06g19820

MapMan bin: Carbohydrate metabolism > fermentation
Identifier: 3.11
Parent bin: Carbohydrate metabolism
Child terms with annotated genes: Carbohydrate metabolism > fermentation > acetic acid biosynthesis (4); Carbohydrate metabolism > fermentation > lactic acid fermentation (4)
